L-arginine biosynthesis in Okibacterium fritillariae

Class: Amino-acid biosynthesis. Proteins placed by automatic annotation (unreviewed entries).

Sub-pathway: N(2)-acetyl-L-ornithine from L-glutamate
Step 1 of 4: amino-acid N-acetyltransferase (EC 2.3.1.1); glutamate N-acetyltransferase (EC 2.3.1.35). Genes: argJ (SAMN06309945_2436, A0A1T5KMS6)
  L-glutamate + acetyl-CoA = N-acetyl-L-glutamate + CoA + H(+) [RHEA:24292]
  N(2)-acetyl-L-ornithine + L-glutamate = N-acetyl-L-glutamate + L-ornithine [RHEA:15349]
Step 2 of 4: acetylglutamate kinase (EC 2.7.2.8). Genes: argB (SAMN06309945_2437, A0A1T5KN29)
  N-acetyl-L-glutamate + ATP = N-acetyl-L-glutamyl 5-phosphate + ADP [RHEA:14629]
Step 3 of 4: N-acetyl-gamma-glutamyl-phosphate reductase (EC 1.2.1.38). Genes: argC (SAMN06309945_2435, A0A1T5KP38)
  N-acetyl-L-glutamate 5-semialdehyde + phosphate + NADP(+) = N-acetyl-L-glutamyl 5-phosphate + NADPH + H(+) [RHEA:21588]

Sub-pathway: carbamoyl phosphate from bicarbonate
Step 1 of 1: carbamoyl-phosphate synthase (glutamine-hydrolyzing) (EC 6.3.5.5). Genes: carA (SAMN06309945_1557, A0A1T5JI13)
  hydrogencarbonate + L-glutamine + 2 ATP + H2O = carbamoyl phosphate + L-glutamate + 2 ADP + phosphate + 2 H(+) [RHEA:18633]
  L-glutamine + H2O = L-glutamate + NH4(+) [RHEA:15889]
Step 1 of 1: carbamoyl-phosphate synthase (glutamine-hydrolyzing) (EC 6.3.5.5); carbamoyl-phosphate synthase (ammonia) (EC 6.3.4.16). Genes: carB (SAMN06309945_1558, A0A1T5JHA5)
  hydrogencarbonate + L-glutamine + 2 ATP + H2O = carbamoyl phosphate + L-glutamate + 2 ADP + phosphate + 2 H(+) [RHEA:18633]
  hydrogencarbonate + NH4(+) + 2 ATP = carbamoyl phosphate + 2 ADP + phosphate + 2 H(+) [RHEA:18029]

Sub-pathway: L-arginine from L-ornithine and carbamoyl phosphate
Step 2 of 3: argininosuccinate synthase (EC 6.3.4.5). Genes: argG (SAMN06309945_2440, A0A1T5KN20)
  L-citrulline + L-aspartate + ATP = 2-(N(omega)-L-arginino)succinate + AMP + diphosphate + H(+) [RHEA:10932]
Step 3 of 3: argininosuccinate lyase (EC 4.3.2.1). Genes: argH (SAMN06309945_2441, A0A1T5KN30)
  2-(N(omega)-L-arginino)succinate = fumarate + L-arginine [RHEA:24020]
